Monobactam biosynthesis - Deinococcus rubellus
KEGG pathway drb00261
Organism: Deinococcus rubellus (Prokaryotes > Bacteria > Deinococcota > Deinococcus)
Derived from the reference map by orthology, which does not show that the pathway is active here.
Class: Metabolism > Biosynthesis of other secondary metabolites

Reactions:
- L-Aspartate => 4-Phospho-L-aspartate. ATP + L-Aspartate <=> ADP + 4-Phospho-L-aspartate (R00480, EC 2.7.2.4). Catalysed by aspartate kinase: N0D28_09835.
- Sulfate => Adenylyl sulfate. ATP + Sulfate <=> Diphosphate + Adenylyl sulfate (R00529, EC 2.7.7.4). Catalysed by sulfate adenylyltransferase: sat (N0D28_14200).

Other genes on the map:
- N0D28_11540: aspartate-semialdehyde dehydrogenase [K00133; EC 1.2.1.11]
